Hydrogen sulfide biosynthesis in Psychrobacter piscatorii

Class: Sulfur metabolism. Proteins placed by automatic annotation (unreviewed entries).

Sub-pathway: sulfite from sulfate
Step 1 of 3: sulfate adenylyltransferase (EC 2.7.7.4). Genes: sat (AS194_09940, A0A0T6DQD6)
  sulfate + ATP + H(+) = adenosine 5'-phosphosulfate + diphosphate [RHEA:18133]
